# DNA damage response > nucleotide excision repair (NER) > transcription-coupled nucleotide excision repair (TC-NER) > DNA repair protein (CSB/ERCC6)

Organism: Micromonas commoda
Source: MapMan bin assignment (PLAZA 5.0)

Genes assigned to this bin (1):
- MCO05G027

Identifier: 14.6.2.2
Parent bin: DNA damage response > nucleotide excision repair (NER) > transcription-coupled nucleotide excision repair (TC-NER)
